Pentose phosphate pathway in Thioflexithrix psekupsensis

Class: Carbohydrate degradation. Proteins placed by automatic annotation (unreviewed entries).

Sub-pathway: D-ribose 5-phosphate from D-ribulose 5-phosphate (non-oxidative stage)
Step 1 of 1: ribose-5-phosphate isomerase (EC 5.3.1.6). Genes: rpiA (TPSD3_16325, A0A251X5E4)
  aldehydo-D-ribose 5-phosphate = D-ribulose 5-phosphate [RHEA:14657]
